MapMan bin: Protein biosynthesis > ribosome biogenesis > large ribosomal subunit (LSU) > LSU proteome > component RPL31
Species: Asparagus officinalis
Database: MapMan bin assignment (PLAZA 5.0)
Identifier: 17.1.2.1.32
Parent bin: Protein biosynthesis > ribosome biogenesis > large ribosomal subunit (LSU) > LSU proteome

Genes assigned to this bin (3):
- evm.TU.AsparagusV1_01.1080.V1.1
- evm.TU.AsparagusV1_01.227.V1.1
- evm.TU.AsparagusV1_05.3004.V1.1
